Virion - Lassa virus and SFTS virus - Oncorhynchus keta (chum salmon)
KEGG pathway oke03273
Organism: Oncorhynchus keta (chum salmon) (Eukaryotes > Animals > Fishes > other Teleostei)
Derived from the reference map by orthology, which does not show that the pathway is active here.
Class: Genetic Information Processing > Information processing in viruses

Genes:
118359600: dystroglycan 1-like [K06265]
dag1 (118376645): dystroglycan [K06265]
118377521: dystroglycan 1-like [K06265]
tfr1b (118371246): transferrin receptor 1b [K06503]
118382477: transferrin receptor protein 1-like [K06503]
118394405: transferrin receptor protein 1 [K06503]
lamp2 (118363631): lysosome-associated membrane glycoprotein 2 isoform X1 [K06528]
118366592: lysosome-associated membrane glycoprotein 1-like [K06528]
118380177: lysosome-associated membrane glycoprotein 2-like isoform X1 [K06528]
lamp1b (118386143): lysosome-associated membrane glycoprotein 1b [K06528]
lamp1a (127916859): lysosome-associated membrane glycoprotein 1a isoform X1 [K06528]
118364655: myosin-9-like isoform X1 [K10352]
118364819: myosin-9-like isoform X1 [K10352]
118365503: myosin-10 isoform X1 [K10352]
118365701: myosin-10-like isoform X1 [K10352]
118378159: LOW QUALITY PROTEIN: myosin-11-like [K10352]
118383026: LOW QUALITY PROTEIN: myosin-11-like [K10352]
118384182: myosin-10-like isoform X1 [K10352]
118384612: myosin-9-like isoform X1 [K10352]
118389310: myosin-9-like isoform X1 [K10352]
118389408: myosin-10-like isoform X1 [K10352]
118368620: protocadherin-7-like isoform X1 [K16498]
118371316: protocadherin-11 X-linked-like isoform X1 [K16498]
118378410: protocadherin-20-like [K16498]
118380949: protocadherin-9-like [K16498]
118380950: LOW QUALITY PROTEIN: protocadherin-9-like [K16498]
118381005: protocadherin-1-like isoform X1 [K16498]
118381825: protocadherin-11 X-linked isoform X2 [K16498]
pcdh20 (118383812): protocadherin-20 isoform X1 [K16498]
118390302: protocadherin-1-like isoform X1 [K16498]
118391370: protocadherin-1-like [K16498]
pcdh7b (118392686): protocadherin-7b isoform X1 [K16498]
